Lysosome - Sphingomonas bisphenolicum
KEGG pathway sbin04142
Organism: Sphingomonas bisphenolicum (Prokaryotes > Bacteria > Alphaproteobacteria > Sphingomonas)
Projected from a reference pathway through KEGG orthologs, so not all of it need apply to this organism.
Class: Cellular Processes > Transport and catabolism

Genes
SBA_ch1_35620: hypothetical protein [K13444; EC 1.8.3.7]
SBA_ch2_2800: alpha-L-fucosidase [K01206; EC 3.2.1.51]
